# Mcc
Organism: Rattus norvegicus (translated from human by orthology)
Identifier: A0A0G2K6G7

Regulation collected from pathway and interaction resources:
1. A0A0G2K8Y1 acts on Mcc [PhosphoPoint, SPIKE; PMID 14743216, 17145710]
2. Atr activates Mcc [PhosphoSite, SIGNOR, iPTMnet; PMID 21779472]
3. Prkdc activates Mcc [PhosphoSite, SIGNOR, iPTMnet; PMID 21779472]
4. Signalling regulators without a cited paper, each inhibits Mcc: Cftr [Wang]
5. Foxp3 regulates transcription of Mcc [HTRIdb; PMID 20554955]
6. Binding partners, no direction known: Brd1 [HINT, HuRI, IntAct; PMID 33961781, 32296183]; Capzb [HINT, SPIKE; PMID 17353931, 35271311, 17145710]; Csnk1d [HINT, IntAct, SPIKE; PMID 17353931, 32707033, 33961781, 17145710]; Csnk1e [HINT, IntAct, Lit-BM-17, SPIKE; PMID 17353931, 26496610, 32707033, 33961781, 35271311, 21900206, 23455922, 17145710]; Ezr [HINT, SPIKE; PMID 17353931, 19555689, 17145710]; Gtf2e2 [InnateDB, Lit-BM-17; PMID 21988832]; Magee1 [HINT, HuRI, IntAct; PMID 33961781, 32296183]; Mob4 [HINT, SPIKE; PMID 17353931, 33961781, 17145710]; Nfkbib [CancerCellMap, HINT, HPRD, IntAct, NetPath, SPIKE, Wang; PMID 14743216, 33961781, 17145710]; Rasal2 [HINT, HuRI, SPIKE; PMID 17353931, 33961781, 17145710]